Organism: Nocardia terrae. Proteins placed by automatic annotation (unreviewed entries).

Member: apolipoprotein N-acyltransferase (EC 2.3.1.269). Genes: lnt (GPX89_36175, A0A7K1V968)
  N-terminal S-1,2-diacyl-sn-glyceryl-L-cysteinyl-[lipoprotein] + a glycerophospholipid = N-acyl-S-1,2-diacyl-sn-glyceryl-L-cysteinyl-[lipoprotein] + a 2-acyl-sn-glycero-3-phospholipid + H(+) [RHEA:48228]

Pathway: lipoprotein biosynthesis (N-acyl transfer) (protein modification) in Nocardia terrae.
